Selenocysteinyl-tRNA(Sec) biosynthesis in Falsibacillus albus

Class: Aminoacyl-tRNA biosynthesis. Proteins placed by automatic annotation (unreviewed entries).

Sub-pathway: L-seryl-tRNA(Sec) from L-serine and tRNA(Sec)
Step 1 of 1: serine--tRNA ligase (EC 6.1.1.11). Genes: serS (D9X91_21840, A0A3L7JHR8)
  tRNA(Ser) + L-serine + ATP = L-seryl-tRNA(Ser) + AMP + diphosphate + H(+) [RHEA:12292]
  tRNA(Sec) + L-serine + ATP = L-seryl-tRNA(Sec) + AMP + diphosphate + H(+) [RHEA:42580]
